Organism: Phyllostachys edulis
Source: MapMan bin assignment (PLAZA 5.0)

Genes assigned to this bin (2):
- PH02Gene20824
- PH02Gene24257

MapMan bin: Lipid metabolism > lipid trafficking > endoplasmic reticulum-plastid lipid transfer > TGD lipid importer complex > permease component TGD1
Identifier: 5.8.2.2.1
Parent bin: Lipid metabolism > lipid trafficking > endoplasmic reticulum-plastid lipid transfer > TGD lipid importer complex
